A KEGG organism pathway
Organism: Serpula lacrymans (Eukaryotes > Fungi > Basidiomycetes > Agaricomycetes)
Derived from the reference map by orthology, which does not show that the pathway is active here.
Only part of this genome's gene assignments is listed here.

[Interactions and regulation (reference wiring, genes placed by orthology)]
* SERLADRAFT_397220 [CDC42] activates SERLADRAFT_336298 [WASL].
* SERLADRAFT_336298 [WASL] activates SERLADRAFT_473460 [ACTR2] group (SERLADRAFT_473460 [ACTR2], SERLADRAFT_389866 [ACTR3], SERLADRAFT_459221 [ARPC5], SERLADRAFT_466005 [ARPC4], SERLADRAFT_461531 [ARPC3], SERLADRAFT_417535 [ARPC1A_B], SERLADRAFT_468155 [ARPC2]).

[Genes]
* SERLADRAFT_454720: hypothetical protein [K04392]
* SERLADRAFT_397220: hypothetical protein [K04393]
* SERLADRAFT_469194: hypothetical protein [K04513]
* SERLADRAFT_362578: hypothetical protein [K04646]
* SERLADRAFT_459221: hypothetical protein [K05754]
* SERLADRAFT_466005: hypothetical protein [K05755]
* SERLADRAFT_461531: hypothetical protein [K05756]
* SERLADRAFT_417535: hypothetical protein [K05757]
* SERLADRAFT_468155: hypothetical protein [K05758]
* SERLADRAFT_473460: hypothetical protein [K17260]
* SERLADRAFT_389866: hypothetical protein [K18584]
* SERLADRAFT_336298: hypothetical protein [K23612]

This pathway is Bacterial invasion of epithelial cells - Serpula lacrymans.
KEGG pathway sla05100
Class: Human Diseases > Infectious disease: bacterial

Many pathogenic bacteria can invade phagocytic and non-phagocytic cells and colonize them intracellularly, then become disseminated to other cells. Invasive bacteria induce their own uptake by non-phagocytic host cells (e.g. epithelial cells) using two mechanisms referred to as zipper model and trigger model. Listeria, Staphylococcus, Streptococcus, and Yersinia are examples of bacteria that enter using the zipper model. These bacteria express proteins on their surfaces that interact with cellular receptors, initiating signalling cascades that result in close apposition of the cellular membrane around the entering bacteria. Shigella and Salmonella are the examples of bacteria entering cells using the trigger model. These bacteria use type III secretion systems to inject protein effectors that interact with the actin cytoskeleton.
